Path2Models BMID000000140898: Galactose metabolism
Organism: Anabaena variabilis (strain ATCC 29413 / PCC 7937)
12 reactions and 22 genes.
The model assigns no subsystems; reactions are grouped by the KEGG pathway of their KEGG reaction, so a group may be only a fragment of its pathway. Arrows are two-way because the pipeline did not curate directions.

reaction | equation | compartment | EC | gene rule | PMID
ATP:alpha-D-glucose 6-phosphotransferase | H(+) + alpha-D-glucose 6-phosphate(2-) + ADP ⇌ ATP + alpha-D-glucose | intracellular | 2.7.1.1, 2.7.1.2 | Ava_0933 or Ava_2265 or Ava_4339 or Ava_4014 | -
alpha-D-Glucose 6-phosphate phosphohydrolase | H2O + alpha-D-glucose 6-phosphate(2-) ⇌ phosphate + alpha-D-glucose | intracellular | 3.1.3.9 | Ava_0933 or Ava_2265 or Ava_4014 or Ava_4339 | -
UTP:alpha-D-glucose-1-phosphate uridylyltransferase | H(+) + diphosphate(3-) + UDP-D-glucose(2-) ⇌ H(+) + UTP (3-) + alpha-D-glucose 1-phosphate(2-) | intracellular | 2.7.7.9 | Ava_4927 or MetaCyc_GCY3_4990_MONOMER | -
UDP-glucose:alpha-D-galactose-1-phosphate uridylyltransferase | alpha-D-galactose 1-phosphate(2-) + UDP-D-glucose(2-) ⇌ alpha-D-glucose 1-phosphate(2-) + UDP-alpha-D-galactose | intracellular | 2.7.7.12 | - | -
alpha-D-Glucose 1-phosphate 1,6-phosphomutase | alpha-D-glucose 6-phosphate(2-) ⇌ alpha-D-glucose 1-phosphate(2-) | intracellular | 5.4.2.10, 5.4.2.2, 5.4.2.5, 5.4.2.6, 5.4.2.8 | MetaCyc_GCY3_1755_MONOMER | -
UDP-glucose 4-epimerase | UDP-D-glucose(2-) ⇌ UDP-alpha-D-galactose | intracellular | 5.1.3.2 | Ava_1047 or Ava_1957 or Ava_2101 or Ava_3228 or Ava_3352 or MetaCyc_GCY3_1059_MONOMER or MetaCyc_GCY3_1120_MONOMER or MetaCyc_GCY3_1976_MONOMER or MetaCyc_GCY3_2124_MONOMER or MetaCyc_GCY3_3271_MONOMER or MetaCyc_GCY3_3396_MONOMER or MetaCyc_GCY3_3397_MONOMER | -
UDP-D-galactopyranose furanomutase | UDP-alpha-D-galactose ⇌ UDP-alpha-D-galactofuranose | intracellular | 5.4.99.9 | MetaCyc_GCY3_36_MONOMER | -
UTP:D-Tagatose 6-phosphate 1-phosphotransferase | 2 H(+) + D-tagatose 1,6-bisphosphate + UDP ⇌ UTP (3-) + D-tagatofuranose 6-phosphate(2-) | intracellular | 2.7.1.11 | Ava_3044 | -
ATP:D-tagatose-6-phosphate 1-phosphotransferase | H(+) + D-tagatose 1,6-bisphosphate + ADP ⇌ ATP + D-tagatofuranose 6-phosphate(2-) | intracellular | 2.7.1.11, 2.7.1.144, 2.7.1.145, 2.7.1.56 | Ava_3044 | -
CTP:D-Tagatose 6-phosphate 1-phosphotransferase | 2 H(+) + D-tagatose 1,6-bisphosphate + CDP ⇌ CTP(3-) + D-tagatofuranose 6-phosphate(2-) | intracellular | 2.7.1.11 | Ava_3044 | -
ITP:D-Tagatose 6-phosphate 1-phosphotransferase | 2 H(+) + D-tagatose 1,6-bisphosphate + IDP ⇌ ITP(3-) + D-tagatofuranose 6-phosphate(2-) | intracellular | 2.7.1.11 | Ava_3044 | -
N-acetyl-D-galactosamine 6-phosphate amidohydrolase | H2O + N-acetyl-D-galactosamine 6-phosphate ⇌ acetate + D-galactosamine 6-phosphate | intracellular | 3.5.1.25 | MetaCyc_GCY3_2989_MONOMER | -

Genes: Ava_0933, Ava_2265, Ava_4339, Ava_4014, Ava_4927, MetaCyc_GCY3_4990_MONOMER, Ava_3044, Ava_1047, Ava_1957, Ava_2101, Ava_3228, Ava_3352, MetaCyc_GCY3_1059_MONOMER, MetaCyc_GCY3_1120_MONOMER, MetaCyc_GCY3_1976_MONOMER, MetaCyc_GCY3_2124_MONOMER, MetaCyc_GCY3_3271_MONOMER, MetaCyc_GCY3_3396_MONOMER, MetaCyc_GCY3_3397_MONOMER, MetaCyc_GCY3_1755_MONOMER, MetaCyc_GCY3_36_MONOMER, MetaCyc_GCY3_2989_MONOMER